A KEGG organism pathway
Organism: Moraxella nasovis (Prokaryotes > Bacteria > other Gammaproteobacteria > Moraxella)
Projected from a reference pathway through KEGG orthologs, so not all of it need apply to this organism.

Reactions:
* sn-Glycerol 3-phosphate => 1-Acyl-sn-glycerol 3-phosphate. sn-Glycerol 3-phosphate + Acyl-CoA <=> 1-Acyl-sn-glycerol 3-phosphate + CoA (R00851, EC 2.3.1.15). Catalysed by glycerol-3-phosphate O-acyltransferase: plsB (LU293_05325).
* 1,2-Diacyl-sn-glycerol => Triacylglycerol. Triacylglycerol + CoA <=> 1,2-Diacyl-sn-glycerol + Acyl-CoA (R02251, EC 2.3.1.20). Catalysed by wax synthase / diacylglycerol O-acyltransferase: LU293_07300.
* 1,2-Diacyl-sn-glycerol => Phosphatidate. ATP + 1,2-Diacyl-sn-glycerol <=> ADP + Phosphatidate (R02240, EC 2.7.1.107). Catalysed by diacylglycerol kinase (ATP): LU293_06560.

The pathway described above: Glycerolipid metabolism - Moraxella nasovis
KEGG pathway mns00561
Class: Metabolism > Lipid metabolism
